L-lysine biosynthesis via DAP pathway in Leucobacter luti

Class: Amino-acid biosynthesis. Proteins placed by automatic annotation (unreviewed entries).

Sub-pathway: (S)-tetrahydrodipicolinate from L-aspartate
Step 1 of 4: aspartate kinase (EC 2.7.2.4). Genes: EV139_0638 (A0A4Q7U180), EDF62_2539 (A0A4R6RVC0)
  L-aspartate + ATP = 4-phospho-L-aspartate + ADP [RHEA:23776]
Step 2 of 4: aspartate-semialdehyde dehydrogenase (EC 1.2.1.11). Genes: asd (EDF62_2540, A0A4R6RVR9), asd (EV139_0637, A0A4V6MD18)
  L-aspartate 4-semialdehyde + phosphate + NADP(+) = 4-phospho-L-aspartate + NADPH + H(+) [RHEA:24284]
Step 3 of 4: 4-hydroxy-tetrahydrodipicolinate synthase (EC 4.3.3.7). Genes: dapA (EV139_1847, A0A4Q7TW22), dapA (EDF62_0949, A0A4R6S477)
  L-aspartate 4-semialdehyde + pyruvate = (2S,4S)-4-hydroxy-2,3,4,5-tetrahydrodipicolinate + H2O + H(+) [RHEA:34171]
Step 4 of 4: 4-hydroxy-tetrahydrodipicolinate reductase (EC 1.17.1.8). Genes: dapB (EV139_1841, A0A4Q7TU00), dapB (EDF62_0941, A0A4R6S4G1)
  (S)-2,3,4,5-tetrahydrodipicolinate + NAD(+) + H2O = (2S,4S)-4-hydroxy-2,3,4,5-tetrahydrodipicolinate + NADH + H(+) [RHEA:35323]
  (S)-2,3,4,5-tetrahydrodipicolinate + NADP(+) + H2O = (2S,4S)-4-hydroxy-2,3,4,5-tetrahydrodipicolinate + NADPH + H(+) [RHEA:35331]

Sub-pathway: DL-2,6-diaminopimelate from (S)-tetrahydrodipicolinate
Step 1 of 1: diaminopimelate dehydrogenase (EC 1.4.1.16). Genes: EDF62_2844 (A0A4R6RVX0)
  meso-2,6-diaminopimelate + NADP(+) + H2O = (S)-2-amino-6-oxoheptanedioate + NH4(+) + NADPH + H(+) [RHEA:13561]

Sub-pathway: LL-2,6-diaminopimelate from (S)-tetrahydrodipicolinate (succinylase route)
Step 1 of 3: 2,3,4,5-tetrahydropyridine-2,6-dicarboxylate N-succinyltransferase (EC 2.3.1.117). Genes: dapD (EV139_1914, A0A4Q7TU57), dapD (EDF62_1020, A0A4R6S4J0)
  (S)-2,3,4,5-tetrahydrodipicolinate + succinyl-CoA + H2O = (S)-2-succinylamino-6-oxoheptanedioate + CoA [RHEA:17325]

Sub-pathway: DL-2,6-diaminopimelate from LL-2,6-diaminopimelate
Step 1 of 1: diaminopimelate epimerase (EC 5.1.1.7). Genes: dapF (EV139_1865, A0A4Q7TWY9), dapF (EDF62_0967, A0A4R6S5U5)
  (2S,6S)-2,6-diaminopimelate = meso-2,6-diaminopimelate [RHEA:15393]

Sub-pathway: L-lysine from DL-2,6-diaminopimelate
Step 1 of 1: diaminopimelate decarboxylase (EC 4.1.1.20). Genes: lysA (EV139_0141, A0A4Q7U757), lysA (EV139_0395, A0A4Q7U839), lysA (EDF62_2228, A0A4R6RX38), EDF62_0699 (A0A4R6S693), lysA (EDF62_0088, A0A4R6S7Q4), lysA (EV139_2440, A0A4V6MBZ0)
  meso-2,6-diaminopimelate + H(+) = L-lysine + CO2 [RHEA:15101]
